Amino acid metabolism > biosynthesis > aspartate family > aspartate-derived amino acids > methionine > transsulfuration pathway > cystathionine gamma-synthase
Brassica rapa, MapMan bin assignment (PLAZA 5.0)

Identifier: 4.1.2.2.6.1.1
Parent bin: Amino acid metabolism > biosynthesis > aspartate family > aspartate-derived amino acids > methionine > transsulfuration pathway

Genes assigned to this bin (3):
- BraA03t12438Z
- BraA05t23173Z
- BraA10t44420Z
